L-lysine degradation via saccharopine pathway in Oceanispirochaeta crateris

Class: Amino-acid degradation. Proteins placed by automatic annotation (unreviewed entries).

Sub-pathway: glutaryl-CoA from L-lysine
Step 6 of 6: dihydrolipoyllysine-residue succinyltransferase (EC 2.3.1.61). Genes: odhB (EXM22_00290, A0A5C1QIW9)
  N(6)-[(R)-dihydrolipoyl]-L-lysyl-[protein] + succinyl-CoA = N(6)-[(R)-S(8)-succinyldihydrolipoyl]-L-lysyl-[protein] + CoA [RHEA:15213]
